Purine nucleoside salvage in Neomicrococcus lactis

Class: Purine metabolism. Proteins placed by automatic annotation (unreviewed entries).

Member: purine-nucleoside phosphorylase (EC 2.4.2.1). Genes: BKA12_001294 (A0A7W8YAZ7)
  a purine 2'-deoxy-D-ribonucleoside + phosphate = a purine nucleobase + 2-deoxy-alpha-D-ribose 1-phosphate [RHEA:36431]
